RNA processing > organelle machinery > RNA homeostasis > plastidial mRNA stabilisation > stability factor (PPR10)
Cucumis sativus, MapMan bin assignment (MapMan store resource 536)

Identifier: 16.6.3.3.7
Parent bin: RNA processing > organelle machinery > RNA homeostasis > plastidial mRNA stabilisation

Genes assigned to this bin (2):
- csav3_7g007980
- csav3_2g008490
